L-methionine biosynthesis via de novo pathway in Nicotiana attenuata

Class: Amino-acid biosynthesis. Proteins placed by automatic annotation (unreviewed entries).

Sub-pathway: L-homoserine from L-aspartate
Step 1 of 3: aspartate kinase (EC 2.7.2.4). Genes: AK2 (A4A49_18696, A0A314L1J0)
  L-aspartate + ATP = 4-phospho-L-aspartate + ADP [RHEA:23776]
Step 1 of 3: aspartate kinase (EC 2.7.2.4); homoserine dehydrogenase (EC 1.1.1.3). Genes: AKHSDH1_1 (A4A49_28078, A0A1J6L0P9), AKH_1 (A4A49_07431, A0A314L174)
  L-aspartate + ATP = 4-phospho-L-aspartate + ADP [RHEA:23776]
  L-homoserine + NADP(+) = L-aspartate 4-semialdehyde + NADPH + H(+) [RHEA:15761]
Step 2 of 3: aspartate-semialdehyde dehydrogenase (EC 1.2.1.11). Genes: A4A49_18693 (A0A314L1T5)
  L-aspartate 4-semialdehyde + phosphate + NADP(+) = 4-phospho-L-aspartate + NADPH + H(+) [RHEA:24284]
Step 3 of 3: homoserine dehydrogenase (EC 1.1.1.3). Genes: AKH_0 (A4A49_28569, A0A1J6KPM2)
  L-homoserine + NADP(+) = L-aspartate 4-semialdehyde + NADPH + H(+) [RHEA:15761]

Sub-pathway: L-methionine from L-homocysteine (MetE route)
Step 1 of 1: 5-methyltetrahydropteroyltriglutamate--homocysteine S-methyltransferase (EC 2.1.1.14). Genes: S6A7M3, A4A49_39152 (A0A1J6KDN2), MS1_1 (A4A49_09483, A0A314LBG1), A4A49_56364 (A0A314LD21)
  5-methyltetrahydropteroyltri-L-glutamate + L-homocysteine = tetrahydropteroyltri-L-glutamate + L-methionine [RHEA:21196]

Not placed at a step:
Other members. Genes: MS1_4 (A4A49_56331, A0A1J6KCH0)
